Organism: Magnolia biondii
Source: MapMan bin assignment (PLAZA 5.0)

Genes assigned to this bin (6):
MBI02_g14193_MAGBIO, MBI05_g14901_MAGBIO, MBI05_g41336_MAGBIO, MBI08_g24353_MAGBIO, MBI16_g15384_MAGBIO, MBI19_g10187_MAGBIO

MapMan bin: Cell cycle organisation > mitosis and meiosis > meiotic recombination > meiotic crossover > class I interference-sensitive crossover pathway > transverse filament protein of synaptonemal complex (ZYP1/ZIP1)
Identifier: 13.3.5.5.1.3
Parent bin: Cell cycle organisation > mitosis and meiosis > meiotic recombination > meiotic crossover > class I interference-sensitive crossover pathway
